Pathway: Glutathione metabolism - Telmatherina bonti
KEGG pathway tbt00480
Organism: Telmatherina bonti
The steps and any description are KEGG's general ones. This genome's genes are matched to them by orthology.
Only part of this genome's gene assignments is listed here.
Class: Metabolism > Metabolism of other amino acids

Reactions:
* gamma-L-Glutamyl-L-cysteine => L-Cysteine + 5-Oxoproline. gamma-L-Glutamyl-L-cysteine <=> 5-Oxoproline + L-Cysteine (R02743, EC 4.3.2.9). Catalysed by gamma-glutamylcyclotransferase: ggcta (306769957).
* 5-Oxoproline => L-Glutamate. ATP + 5-Oxoproline + 2 H2O <=> ADP + Orthophosphate + L-Glutamate (R00251, EC 3.5.2.9). Catalysed by 5-oxoprolinase (ATP-hydrolysing): oplah (306771063).
* NADPH + Glutathione disulfide => NADP+ + Glutathione. 2 Glutathione + NADP+ <=> Glutathione disulfide + NADPH + H+ (R00115, EC 1.8.1.7). Catalysed by glutathione reductase (NADPH): gsr (306762925).
* Glutathione => Glutathione disulfide. Hydrogen peroxide + 2 Glutathione <=> Glutathione disulfide + 2 H2O (R00274, EC 1.11.1.9). Catalysed by glutathione peroxidase: gpx1b (306757681), gpx7 (306759701), gpx3 (306763259), gpx8 (306764840), gpx9 (306771883), gpx2 (306772821).
* Cys-Gly => Glycine + L-Cysteine. Cys-Gly + H2O <=> L-Cysteine + Glycine (R00899, EC 3.4.11.1, 3.4.11.2). Catalysed by leucyl aminopeptidase: LOC306764820 (306764820); aminopeptidase N: LOC306764727 (306764727), LOC306764737 (306764737).
* (5-L-Glutamyl)-L-amino acid <=> 5-Oxoproline + L-Amino acid (R03749, EC 4.3.2.9). Catalysed by gamma-glutamylcyclotransferase: ggcta.
* RX + Glutathione => R-S-Glutathione. RX + Glutathione <=> Halide + R-S-Glutathione (R03522, EC 2.5.1.18). Catalysed by glutathione S-transferase kappa 1: LOC306756033 (306756033).
* R-S-Cysteinylglycine => S-Substituted L-cysteine + Glycine. R-S-Cysteinylglycine + H2O <=> S-Substituted L-cysteine + Glycine (R04951, EC 3.4.11.1, 3.4.11.2). Catalysed by leucyl aminopeptidase: LOC306764820; aminopeptidase N: LOC306764727, LOC306764737.
* Glutathione <=> Cys-Gly + 5-Oxoproline (R11861, EC 4.3.2.7). Catalysed by glutathione-specific gamma-glutamylcyclotransferase: LOC306767033 (306767033), LOC306767212 (306767212), chac1 (306767390), chac2 (306771982), LOC306772152 (306772152).
* Glutathione => Glutathione disulfide. 2 Glutathione + ROOH <=> Glutathione disulfide + H2O + ROH (R12578, EC 1.11.1.27). Catalysed by peroxiredoxin 6: LOC306758544 (306758544), prdx6 (306759146).
* NADP+ => NADPH. 6-Phospho-D-gluconate + NADP+ <=> D-Ribulose 5-phosphate + CO2 + NADPH + H+ (R01528, EC 1.1.1.44). Catalysed by 6-phosphogluconate dehydrogenase: pgd (306755460).
